Lipoic acid metabolism - Planococcus versutus
KEGG pathway pll00785
Organism: Planococcus versutus (Prokaryotes > Bacteria > Bacilli > Planococcus)
Projected from a reference pathway through KEGG orthologs, so not all of it need apply to this organism.
Class: Metabolism > Metabolism of cofactors and vitamins

[Pyruvate oxidation, pyruvate => acetyl-CoA (module M00307, complete in this genome)]
(1) Pyruvate + Thiamin diphosphate => 2-(alpha-Hydroxyethyl)thiamine diphosphate. Pyruvate + Thiamin diphosphate <=> 2-(alpha-Hydroxyethyl)thiamine diphosphate + CO2 (R00014, EC 1.2.4.1). Catalysed by pyruvate dehydrogenase E1 component subunit alpha: I858_012690, I858_004725; pyruvate dehydrogenase E1 component subunit beta: I858_004720, I858_012695.
(2) 2-(alpha-Hydroxyethyl)thiamine diphosphate + Enzyme N6-(lipoyl)lysine <=> [Dihydrolipoyllysine-residue acetyltransferase] S-acetyldihydrolipoyllysine + Thiamin diphosphate (R03270, EC 1.2.4.1). Catalysed by pyruvate dehydrogenase E1 component subunit alpha: I858_012690, I858_004725; pyruvate dehydrogenase E1 component subunit beta: I858_004720, I858_012695.
(3) [Dihydrolipoyllysine-residue acetyltransferase] S-acetyldihydrolipoyllysine => Acetyl-CoA + Enzyme N6-(dihydrolipoyl)lysine. Acetyl-CoA + Enzyme N6-(dihydrolipoyl)lysine <=> CoA + [Dihydrolipoyllysine-residue acetyltransferase] S-acetyldihydrolipoyllysine (R02569, EC 2.3.1.12). Catalysed by pyruvate dehydrogenase E2 component (dihydrolipoyllysine-residue acetyltransferase): I858_004715, I858_012700.
Alternative to steps 1-3: Pyruvate => Acetyl-CoA. Pyruvate + CoA + NAD+ <=> Acetyl-CoA + CO2 + NADH + H+ (R00209, EC 1.2.1.104). Catalysed by pyruvate dehydrogenase E1 component subunit alpha: I858_012690, I858_004725; pyruvate dehydrogenase E1 component subunit beta: I858_004720, I858_012695; dihydrolipoyl dehydrogenase: I858_015445, I858_012705; pyruvate dehydrogenase E2 component (dihydrolipoyllysine-residue acetyltransferase): I858_004715, I858_012700.
(4) Enzyme N6-(dihydrolipoyl)lysine <=> Enzyme N6-(lipoyl)lysine. Enzyme N6-(dihydrolipoyl)lysine + NAD+ <=> Enzyme N6-(lipoyl)lysine + NADH + H+ (R07618, EC 1.8.1.4). Catalysed by dihydrolipoyl dehydrogenase: I858_015445, I858_012705.

[Glycine cleavage system (module M00621, complete in this genome)]
(1) Glycine + Lipoylprotein <=> [Protein]-S8-aminomethyldihydrolipoyllysine + CO2 (R03425, EC 1.4.4.2). Catalysed by glycine cleavage system P protein (glycine dehydrogenase) subunit 1: I858_015310; glycine cleavage system P protein (glycine dehydrogenase) subunit 2: I858_015315.
(2) [Protein]-S8-aminomethyldihydrolipoyllysine + Tetrahydrofolate <=> Dihydrolipoylprotein + 5,10-Methylenetetrahydrofolate + Ammonia (R04125, EC 2.1.2.10). Catalysed by glycine cleavage system T protein (aminomethyltransferase): I858_015305.
(3) Dihydrolipoylprotein <=> Lipoylprotein. Dihydrolipoylprotein + NAD+ <=> Lipoylprotein + NADH + H+ (R03815, EC 1.8.1.4). Catalysed by dihydrolipoyl dehydrogenase: I858_015445, I858_012705.
(4) From the substrate of step 2: Glycine + Tetrahydrofolate => Ammonia + 5,10-Methylenetetrahydrofolate. Glycine + Tetrahydrofolate + NAD+ <=> 5,10-Methylenetetrahydrofolate + Ammonia + CO2 + NADH + H+ (R01221, EC 1.4.1.27). Catalysed by glycine cleavage system P protein (glycine dehydrogenase) subunit 1: I858_015310; glycine cleavage system P protein (glycine dehydrogenase) subunit 2: I858_015315; dihydrolipoyl dehydrogenase: I858_015445, I858_012705; glycine cleavage system T protein (aminomethyltransferase): I858_015305; glycine cleavage system H protein: I858_002345.

[Lipoic acid biosynthesis, animals and bacteria, octanoyl-ACP => dihydrolipoyl-H => dihydrolipoyl-E2 (module M00883, partly present)]
(1) Octanoyl-[acp] => [Glycine cleavage system H]-N6-octanoyl-L-lysine. Octanoyl-[acp] + Glycine cleavage system H <=> [Glycine cleavage system H]-N6-octanoyl-L-lysine + Acyl-carrier protein (R12428, EC 2.3.1.181). Catalysed by lipoyl(octanoyl) transferase: I858_015325.
(2) [Glycine cleavage system H]-N6-octanoyl-L-lysine => Dihydrolipoylprotein. Reaction R12424. No gene is listed for this step.
(3) Dihydrolipoylprotein => Enzyme N6-(dihydrolipoyl)lysine. Dihydrolipoylprotein + Lipoyl-carrier protein E2 <=> Glycine cleavage system H + Enzyme N6-(dihydrolipoyl)lysine (R12432, EC 2.3.1.204). Catalysed by lipoyl-[GcvH]:protein N-lipoyltransferase: I858_010525.

[Further reactions]
Links Enzyme N6-(dihydrolipoyl)lysine + 2-Methylpropanoyl-CoA and [Dihydrolipoyllysine-residue (2-methylpropanoyl)transferase] S-(2-methylpropanoyl)dihydrolipoyllysine. 2-Methylpropanoyl-CoA + Enzyme N6-(dihydrolipoyl)lysine <=> CoA + [Dihydrolipoyllysine-residue (2-methylpropanoyl)transferase] S-(2-methylpropanoyl)dihydrolipoyllysine (R02662, EC 2.3.1.168). Catalysed by 2-oxoisovalerate dehydrogenase E2 component (dihydrolipoyl transacylase): I858_015460.
Links Enzyme N6-(dihydrolipoyl)lysine + (S)-2-Methylbutanoyl-CoA and [Dihydrolipoyllysine-residue (2-methylpropanoyl)transferase] S-(2-methylbutanoyl)dihydrolipoyllysine. (S)-2-Methylbutanoyl-CoA + Enzyme N6-(dihydrolipoyl)lysine <=> CoA + [Dihydrolipoyllysine-residue (2-methylpropanoyl)transferase] S-(2-methylbutanoyl)dihydrolipoyllysine (R03174, EC 2.3.1.168). Catalysed by 2-oxoisovalerate dehydrogenase E2 component (dihydrolipoyl transacylase): I858_015460.
Links Enzyme N6-(dihydrolipoyl)lysine + 3-Methylbutanoyl-CoA and [Dihydrolipoyllysine-residue (2-methylpropanoyl)transferase] S-(3-methylbutanoyl)dihydrolipoyllysine. 3-Methylbutanoyl-CoA + Enzyme N6-(dihydrolipoyl)lysine <=> CoA + [Dihydrolipoyllysine-residue (2-methylpropanoyl)transferase] S-(3-methylbutanoyl)dihydrolipoyllysine (R04097, EC 2.3.1.168). Catalysed by 2-oxoisovalerate dehydrogenase E2 component (dihydrolipoyl transacylase): I858_015460.
2-Oxoglutarate + Thiamin diphosphate => 3-Carboxy-1-hydroxypropyl-ThPP. 2-Oxoglutarate + Thiamin diphosphate <=> 3-Carboxy-1-hydroxypropyl-ThPP + CO2 (R00621, EC 1.2.4.2). Catalysed by 2-oxoglutarate dehydrogenase E1 component: I858_014695.
3-Carboxy-1-hydroxypropyl-ThPP + Enzyme N6-(lipoyl)lysine <=> [Dihydrolipoyllysine-residue succinyltransferase] S-succinyldihydrolipoyllysine + Thiamin diphosphate (R03316, EC 1.2.4.2). Catalysed by 2-oxoglutarate dehydrogenase E1 component: I858_014695.
Links Thiamin diphosphate + 3-Methyl-2-oxobutanoic acid and 2-Methyl-1-hydroxypropyl-ThPP. 3-Methyl-2-oxobutanoic acid + Thiamin diphosphate <=> 2-Methyl-1-hydroxypropyl-ThPP + CO2 (R07599, EC 1.2.4.4). Catalysed by 2-oxoisovalerate dehydrogenase E1 component subunit alpha: I858_015450; 2-oxoisovalerate dehydrogenase E1 component subunit beta: I858_015455.
Links 2-Methyl-1-hydroxypropyl-ThPP + Enzyme N6-(lipoyl)lysine and Thiamin diphosphate + [Dihydrolipoyllysine-residue (2-methylpropanoyl)transferase] S-(2-methylpropanoyl)dihydrolipoyllysine. 2-Methyl-1-hydroxypropyl-ThPP + Enzyme N6-(lipoyl)lysine <=> [Dihydrolipoyllysine-residue (2-methylpropanoyl)transferase] S-(2-methylpropanoyl)dihydrolipoyllysine + Thiamin diphosphate (R07600, EC 1.2.4.4). Catalysed by 2-oxoisovalerate dehydrogenase E1 component subunit alpha: I858_015450; 2-oxoisovalerate dehydrogenase E1 component subunit beta: I858_015455.
Links Thiamin diphosphate + 4-Methyl-2-oxopentanoate and 3-Methyl-1-hydroxybutyl-ThPP. 4-Methyl-2-oxopentanoate + Thiamin diphosphate <=> 3-Methyl-1-hydroxybutyl-ThPP + CO2 (R07601, EC 1.2.4.4). Catalysed by 2-oxoisovalerate dehydrogenase E1 component subunit alpha: I858_015450; 2-oxoisovalerate dehydrogenase E1 component subunit beta: I858_015455.
Links 3-Methyl-1-hydroxybutyl-ThPP + Enzyme N6-(lipoyl)lysine and Thiamin diphosphate + [Dihydrolipoyllysine-residue (2-methylpropanoyl)transferase] S-(3-methylbutanoyl)dihydrolipoyllysine. 3-Methyl-1-hydroxybutyl-ThPP + Enzyme N6-(lipoyl)lysine <=> [Dihydrolipoyllysine-residue (2-methylpropanoyl)transferase] S-(3-methylbutanoyl)dihydrolipoyllysine + Thiamin diphosphate (R07602, EC 1.2.4.4). Catalysed by 2-oxoisovalerate dehydrogenase E1 component subunit alpha: I858_015450; 2-oxoisovalerate dehydrogenase E1 component subunit beta: I858_015455.
Links Thiamin diphosphate + (S)-3-Methyl-2-oxopentanoic acid and 2-Methyl-1-hydroxybutyl-ThPP. (S)-3-Methyl-2-oxopentanoic acid + Thiamin diphosphate <=> 2-Methyl-1-hydroxybutyl-ThPP + CO2 (R07603, EC 1.2.4.4). Catalysed by 2-oxoisovalerate dehydrogenase E1 component subunit alpha: I858_015450; 2-oxoisovalerate dehydrogenase E1 component subunit beta: I858_015455.
Links 2-Methyl-1-hydroxybutyl-ThPP + Enzyme N6-(lipoyl)lysine and Thiamin diphosphate + [Dihydrolipoyllysine-residue (2-methylpropanoyl)transferase] S-(2-methylbutanoyl)dihydrolipoyllysine. 2-Methyl-1-hydroxybutyl-ThPP + Enzyme N6-(lipoyl)lysine <=> [Dihydrolipoyllysine-residue (2-methylpropanoyl)transferase] S-(2-methylbutanoyl)dihydrolipoyllysine + Thiamin diphosphate (R07604, EC 1.2.4.4). Catalysed by 2-oxoisovalerate dehydrogenase E1 component subunit alpha: I858_015450; 2-oxoisovalerate dehydrogenase E1 component subunit beta: I858_015455.
[Dihydrolipoyllysine-residue succinyltransferase] S-glutaryldihydrolipoyllysine => Enzyme N6-(dihydrolipoyl)lysine + Glutaryl-CoA. Glutaryl-CoA + Enzyme N6-(dihydrolipoyl)lysine <=> CoA + [Dihydrolipoyllysine-residue succinyltransferase] S-glutaryldihydrolipoyllysine (R02571, EC 2.3.1.61). Catalysed by 2-oxoglutarate dehydrogenase E2 component (dihydrolipoamide succinyltransferase): I858_014700.
[Dihydrolipoyllysine-residue succinyltransferase] S-succinyldihydrolipoyllysine => Succinyl-CoA + Enzyme N6-(dihydrolipoyl)lysine. Succinyl-CoA + Enzyme N6-(dihydrolipoyl)lysine <=> CoA + [Dihydrolipoyllysine-residue succinyltransferase] S-succinyldihydrolipoyllysine (R02570, EC 2.3.1.61). Catalysed by 2-oxoglutarate dehydrogenase E2 component (dihydrolipoamide succinyltransferase): I858_014700.
(R)-Lipoate => Lipoyl-AMP. ATP + (R)-Lipoate <=> Diphosphate + Lipoyl-AMP (R07770, EC 6.3.1.20). Catalysed by lipoate---protein ligase: I858_002645.
Octanoic acid => [Lipoyl-carrier protein E2]-N6-octanoyl-L-lysine. ATP + Octanoic acid + Lipoyl-carrier protein E2 <=> [Lipoyl-carrier protein E2]-N6-octanoyl-L-lysine + AMP + Diphosphate (R12429, EC 6.3.1.20). Catalysed by lipoate---protein ligase: I858_002645.
(R)-Lipoate => Lipoylprotein. ATP + (R)-Lipoate + Glycine cleavage system H <=> Lipoylprotein + AMP + Diphosphate (R12433, EC 6.3.1.20). Catalysed by lipoate---protein ligase: I858_002645.
Dihydrolipoate => Dihydrolipoyl-AMP. ATP + Dihydrolipoate <=> Dihydrolipoyl-AMP + Diphosphate (R12434). Catalysed by lipoate---protein ligase: I858_002645.
(R)-Lipoate => Enzyme N6-(lipoyl)lysine. ATP + (R)-Lipoate + Lipoyl-carrier protein E2 <=> Enzyme N6-(lipoyl)lysine + AMP + Diphosphate (R12449, EC 6.3.1.20). Catalysed by lipoate---protein ligase: I858_002645.

[Modules complete in this genome]
Glycine cleavage system (M00621)
Pyruvate oxidation, pyruvate => acetyl-CoA (M00307)
